Organism: Solanum pennellii
Source: PlantRegMap (part 1 of 2)
Method: promoter scan with the factor's binding motif, no further support

Genes with the motif in their promoter (1949):
Sopen08g002550, Sopen12g022210, Sopen07g032000, Sopen09g022590, Sopen08g019660, Sopen11g014600, Sopen02g014840, Sopen06g011030, Sopen00g008410, Sopen07g019470, Sopen12g028910, Sopen00g011400, Sopen01g033370, Sopen04g010270, Sopen09g015520, Sopen02g030930, Sopen01g035830, Sopen03g003110, Sopen12g017810, Sopen01g036450, Sopen11g001850, Sopen01g051700, Sopen07g012120, Sopen00g001460, Sopen00g011500,
Sopen01g022310, Sopen04g005570, Sopen05g002920, Sopen09g019400, Sopen03g018820, Sopen01g041800, Sopen05g033570, Sopen03g027590, Sopen04g003740, Sopen10g016420, Sopen03g001780, Sopen04g036430, Sopen05g023630, Sopen06g010180, Sopen01g024290, Sopen03g015490, Sopen12g032530, Sopen09g025220, Sopen02g007400, Sopen02g002850, Sopen10g022690, Sopen08g016250, Sopen03g003230, Sopen12g014370, Sopen04g012020,
Sopen04g015790, Sopen07g026850, Sopen10g012630, Sopen09g008460, Sopen06g008290, Sopen00g005520, Sopen11g017180, Sopen06g014100, Sopen04g010290, Sopen09g018060, Sopen09g019690, Sopen01g035150, Sopen03g018530, Sopen05g005930, Sopen05g003000, Sopen11g023960, Sopen07g003150, Sopen06g005840, Sopen00g012530, Sopen01g005890, Sopen12g015650, Sopen04g017790, Sopen11g008990, Sopen03g035260, Sopen08g022890,
Sopen04g023960, Sopen01g039450, Sopen10g025450, Sopen02g007130, Sopen10g013410, Sopen12g016360, Sopen03g008460, Sopen11g004610, Sopen04g016220, Sopen05g031990, Sopen00g005770, Sopen02g038820, Sopen02g034350, Sopen09g020480, Sopen03g034010, Sopen04g001780, Sopen07g011960, Sopen05g005710, Sopen12g024340, Sopen07g033800, Sopen08g023390, Sopen05g021920, Sopen02g003680, Sopen03g006270, Sopen03g021260,
Sopen05g021970, Sopen07g020080, Sopen10g026650, Sopen07g033690, Sopen01g048340, Sopen10g024210, Sopen12g028370, Sopen02g032970, Sopen00g004840, Sopen04g009130, Sopen10g034870, Sopen00g008540, Sopen06g007170, Sopen03g021180, Sopen04g035500, Sopen00g008070, Sopen06g014810, Sopen10g016570, Sopen07g023550, Sopen04g001410, Sopen00g011230, Sopen11g015270, Sopen03g013990, Sopen08g011380, Sopen04g030020,
Sopen01g013500, Sopen01g019410, Sopen00g009750, Sopen03g038270, Sopen06g034690, Sopen02g028580, Sopen06g022890, Sopen11g002170, Sopen00g001680, Sopen00g010240, Sopen11g006210, Sopen08g002640, Sopen09g023900, Sopen08g029600, Sopen03g021040, Sopen04g007580, Sopen00g014330, Sopen01g042690, Sopen09g001760, Sopen05g016220, Sopen02g013740, Sopen07g032380, Sopen01g006220, Sopen04g005210, Sopen11g010320,
Sopen00g001870, Sopen11g006890, Sopen08g008990, Sopen09g001950, Sopen02g028560, Sopen04g014120, Sopen02g012980, Sopen00g002080, Sopen03g022420, Sopen11g027550, Sopen09g032490, Sopen09g002150, Sopen03g008470, Sopen10g005980, Sopen01g005140, Sopen01g011830, Sopen00g007750, Sopen01g049430, Sopen08g012760, Sopen04g008660, Sopen00g012280, Sopen10g001480, Sopen00g002470, Sopen00g009700, Sopen09g014160,
Sopen06g003070, Sopen08g003690, Sopen01g029160, Sopen06g007590, Sopen01g032690, Sopen02g017860, Sopen04g034460, Sopen05g006920, Sopen01g023490, Sopen10g007570, Sopen05g021670, Sopen06g022280, Sopen11g029970, Sopen09g031180, Sopen03g029820, Sopen04g014590, Sopen07g007460, Sopen02g009010, Sopen07g002420, Sopen10g001660, Sopen09g016820, Sopen04g004020, Sopen03g002840, Sopen09g001590, Sopen04g008360,
Sopen12g002700, Sopen05g033200, Sopen04g022580, Sopen10g013870, Sopen09g010520, Sopen03g024700, Sopen01g039970, Sopen04g014960, Sopen03g030300, Sopen06g020020, Sopen08g017760, Sopen02g026030, Sopen03g009130, Sopen01g054400, Sopen05g005370, Sopen11g009810, Sopen00g011840, Sopen01g054350, Sopen07g032900, Sopen12g018770, Sopen07g033490, Sopen00g002250, Sopen03g009890, Sopen11g017320, Sopen01g030760,
Sopen03g014520, Sopen02g027530, Sopen03g010640, Sopen01g046790, Sopen06g033040, Sopen06g020160, Sopen05g018290, Sopen02g007690, Sopen08g022180, Sopen10g013340, Sopen01g007470, Sopen00g008820, Sopen03g026370, Sopen12g009400, Sopen12g012320, Sopen00g012370, Sopen00g006040, Sopen04g017560, Sopen02g016030, Sopen12g006350, Sopen02g026990, Sopen02g013400, Sopen02g009430, Sopen05g001730, Sopen11g008910,
Sopen04g012700, Sopen06g035690, Sopen12g033960, Sopen08g025250, Sopen12g030700, Sopen03g010310, Sopen11g004880, Sopen04g012130, Sopen01g052650, Sopen09g026350, Sopen06g034230, Sopen01g025260, Sopen01g013220, Sopen08g024270, Sopen07g010480, Sopen09g014220, Sopen00g012150, Sopen05g034610, Sopen11g015860, Sopen01g029980, Sopen03g038670, Sopen00g002500, Sopen09g022610, Sopen09g015050, Sopen07g024570,
Sopen11g011330, Sopen01g002850, Sopen01g040540, Sopen00g004040, Sopen04g013610, Sopen04g023020, Sopen01g041980, Sopen01g019110, Sopen05g034100, Sopen03g021930, Sopen01g004660, Sopen08g007570, Sopen10g001890, Sopen06g014420, Sopen02g003630, Sopen02g017920, Sopen05g001870, Sopen07g007610, Sopen05g017780, Sopen11g011470, Sopen10g014420, Sopen01g036970, Sopen00g004270, Sopen11g028620, Sopen12g024630,
Sopen11g029590, Sopen01g036060, Sopen02g036890, Sopen08g027450, Sopen04g021710, Sopen10g030140, Sopen07g009520, Sopen05g016920, Sopen09g002270, Sopen11g002290, Sopen04g029060, Sopen10g029130, Sopen01g027000, Sopen01g039070, Sopen04g030420, Sopen02g036460, Sopen08g003330, Sopen06g010630, Sopen09g012950, Sopen01g019090, Sopen01g050240, Sopen07g032020, Sopen10g024910, Sopen02g029910, Sopen01g014380,
Sopen09g005190, Sopen05g028040, Sopen10g010500, Sopen10g010650, Sopen10g035510, Sopen03g039840, Sopen02g037050, Sopen08g030490, Sopen03g015180, Sopen03g032680, Sopen11g022060, Sopen05g018880, Sopen09g027410, Sopen07g021980, Sopen11g015390, Sopen05g003110, Sopen01g001130, Sopen07g015190, Sopen10g025380, Sopen02g021060, Sopen11g008500, Sopen03g014620, Sopen04g018020, Sopen09g023590, Sopen06g035870,
Sopen05g014640, Sopen04g033310, Sopen04g010250, Sopen02g009410, Sopen06g030870, Sopen07g002180, Sopen11g006270, Sopen07g017820, Sopen11g018420, Sopen09g018100, Sopen08g013830, Sopen07g019790, Sopen07g006300, Sopen04g005430, Sopen03g014140, Sopen00g003650, Sopen12g005930, Sopen05g008320, Sopen01g003780, Sopen05g020280, Sopen00g002490, Sopen00g010420, Sopen03g017230, Sopen07g028260, Sopen03g041490,
Sopen00g005650, Sopen11g004780, Sopen08g017130, Sopen05g034420, Sopen07g012970, Sopen07g002730, Sopen03g037440, Sopen08g029650, Sopen10g009810, Sopen10g023630, Sopen07g007780, Sopen12g022260, Sopen09g022370, Sopen01g028350, Sopen02g033380, Sopen02g030940, Sopen00g001420, Sopen12g003710, Sopen00g008770, Sopen07g020870, Sopen02g030530, Sopen03g024950, Sopen12g012970, Sopen07g010690, Sopen03g003940,
Sopen00g006740, Sopen01g003160, Sopen12g021500, Sopen00g011100, Sopen07g030740, Sopen07g026440, Sopen00g001690, Sopen00g009920, Sopen04g031460, Sopen02g026570, Sopen03g014220, Sopen11g011880, Sopen11g008120, Sopen11g008490, Sopen02g030210, Sopen10g024670, Sopen11g010750, Sopen05g019600, Sopen10g035380, Sopen06g035710, Sopen12g031870, Sopen04g003770, Sopen10g030150, Sopen07g020040, Sopen04g002850,
Sopen12g024780, Sopen11g020690, Sopen09g013090, Sopen10g031730, Sopen01g033960, Sopen02g012700, Sopen08g001390, Sopen01g010020, Sopen01g039320, Sopen02g013360, Sopen03g036990, Sopen03g039630, Sopen03g005590, Sopen01g021100, Sopen06g020360, Sopen04g010260, Sopen04g005380, Sopen12g014850, Sopen00g010390, Sopen00g001980, Sopen00g012310, Sopen03g004400, Sopen01g002010, Sopen05g006590, Sopen00g002020,
Sopen10g026230, Sopen11g006990, Sopen05g031750, Sopen02g008340, Sopen05g015730, Sopen08g010750, Sopen05g030600, Sopen01g034040, Sopen07g021400, Sopen08g012060, Sopen05g004030, Sopen00g013180, Sopen12g029790, Sopen12g003240, Sopen08g027500, Sopen04g036590, Sopen09g014990, Sopen11g026210, Sopen04g015910, Sopen09g009430, Sopen09g017250, Sopen03g013170, Sopen02g008310, Sopen03g037500, Sopen05g005700,
Sopen05g026430, Sopen06g020640, Sopen08g030890, Sopen05g018140, Sopen00g002040, Sopen07g004570, Sopen04g029680, Sopen02g005960, Sopen08g005380, Sopen05g007260, Sopen07g015670, Sopen06g006020, Sopen12g034960, Sopen02g007680, Sopen10g025720, Sopen03g030100, Sopen11g016950, Sopen09g028100, Sopen03g028050, Sopen01g012760, Sopen00g007950, Sopen08g027610, Sopen02g033720, Sopen11g007460, Sopen05g010450,
Sopen01g045620, Sopen09g012660, Sopen11g005140, Sopen02g030780, Sopen07g024100, Sopen02g005760, Sopen02g038810, Sopen11g029050, Sopen00g006750, Sopen01g035070, Sopen09g020620, Sopen10g028010, Sopen01g024140, Sopen02g005970, Sopen11g005770, Sopen06g007660, Sopen09g032640, Sopen12g015160, Sopen11g029600, Sopen03g039360, Sopen00g009210, Sopen01g042480, Sopen09g016380, Sopen06g024730, Sopen04g002040,
Sopen12g015460, Sopen10g028950, Sopen00g008850, Sopen07g033340, Sopen01g002980, Sopen01g016600, Sopen04g022280, Sopen05g010730, Sopen08g021000, Sopen08g020270, Sopen07g029730, Sopen10g033660, Sopen00g002460, Sopen07g032940, Sopen01g047200, Sopen05g032610, Sopen07g009440, Sopen04g028720, Sopen12g024360, Sopen08g017580, Sopen05g027070, Sopen07g015130, Sopen09g032850, Sopen05g012720, Sopen01g048630,
Sopen10g015860, Sopen09g018420, Sopen00g012590, Sopen09g010080, Sopen08g011550, Sopen06g017960, Sopen12g025130, Sopen06g025880, Sopen07g032030, Sopen06g028630, Sopen09g002280, Sopen06g013890, Sopen00g012260, Sopen11g013580, Sopen00g008310, Sopen00g002270, Sopen10g016060, Sopen05g025370, Sopen01g045630, Sopen03g028110, Sopen03g037290, Sopen03g009860, Sopen09g022620, Sopen07g024590, Sopen04g015150,
Sopen03g041380, Sopen04g026820, Sopen08g002190, Sopen04g018320, Sopen00g008910, Sopen05g012190, Sopen12g005400, Sopen11g005600, Sopen01g009540, Sopen02g013610, Sopen11g028860, Sopen11g022260, Sopen01g002700, Sopen08g001250, Sopen09g020470, Sopen04g007520, Sopen00g004790, Sopen07g016990, Sopen04g032080, Sopen10g025020, Sopen11g014220, Sopen09g018950, Sopen02g002980, Sopen06g018190, Sopen00g008340,
Sopen00g012180, Sopen00g002440, Sopen08g020440, Sopen09g017530, Sopen02g013350, Sopen03g006940, Sopen03g014310, Sopen06g008700, Sopen07g017030, Sopen00g004850, Sopen01g022180, Sopen02g034690, Sopen06g018310, Sopen00g002300, Sopen07g001370, Sopen04g022460, Sopen00g007020, Sopen11g001300, Sopen11g025800, Sopen02g014890, Sopen11g024930, Sopen10g032640, Sopen03g003870, Sopen12g021430, Sopen07g020030,
Sopen03g036210, Sopen00g009030, Sopen00g002230, Sopen11g021310, Sopen06g030460, Sopen00g010690, Sopen11g019070, Sopen00g011310, Sopen00g012690, Sopen02g036010, Sopen04g035060, Sopen00g004780, Sopen03g034490, Sopen03g008040, Sopen11g004170, Sopen05g017440, Sopen08g014450, Sopen08g003810, Sopen03g028690, Sopen03g025230, Sopen09g023230, Sopen10g024340, Sopen09g012180, Sopen03g033940, Sopen07g004260,
Sopen12g027660, Sopen10g001870, Sopen01g022660, Sopen11g018460, Sopen06g030840, Sopen02g033770, Sopen09g003440, Sopen01g019190, Sopen03g019200, Sopen07g024970, Sopen08g010100, Sopen06g023150, Sopen05g016610, Sopen00g007660, Sopen07g025330, Sopen09g025620, Sopen01g016880, Sopen00g002510, Sopen06g013260, Sopen06g017420, Sopen09g022920, Sopen04g011860, Sopen08g007910, Sopen03g039800, Sopen04g019880,
Sopen00g006730, Sopen01g014300, Sopen00g003550, Sopen00g008060, Sopen08g022480, Sopen02g022620, Sopen00g012200, Sopen00g006990, Sopen04g004490, Sopen11g003280, Sopen12g016740, Sopen01g044910, Sopen00g007120, Sopen02g003870, Sopen10g030590, Sopen07g010360, Sopen03g002320, Sopen12g009440, Sopen07g014390, Sopen02g003620, Sopen05g001200, Sopen11g018770, Sopen06g001600, Sopen02g018950, Sopen07g022140,
Sopen07g004890, Sopen02g029650, Sopen11g007770, Sopen00g007490, Sopen00g011910, Sopen03g022450, Sopen03g032670, Sopen04g034800, Sopen12g024730, Sopen00g012440, Sopen07g023610, Sopen05g033230, Sopen07g006100, Sopen08g029520, Sopen01g022010, Sopen12g029300, Sopen07g014200, Sopen00g008300, Sopen08g006190, Sopen06g024440, Sopen07g014310, Sopen05g029830, Sopen03g038830, Sopen12g010700, Sopen00g010950,
Sopen09g026760, Sopen09g014100, Sopen09g034350, Sopen04g019320, Sopen03g008610, Sopen07g029200, Sopen02g015980, Sopen06g014160, Sopen06g022200, Sopen08g020080, Sopen10g014780, Sopen01g039440, Sopen07g027660, Sopen12g024540, Sopen04g009810, Sopen03g027670, Sopen02g031600, Sopen03g013190, Sopen04g011320, Sopen02g037700, Sopen05g022900, Sopen03g035030, Sopen12g001320, Sopen10g026440, Sopen10g025540,
Sopen08g021200, Sopen00g010620, Sopen01g043310, Sopen07g009430, Sopen01g037680, Sopen00g007250, Sopen00g010590, Sopen05g013300, Sopen07g006910, Sopen08g025110, Sopen02g036730, Sopen02g012660, Sopen12g033740, Sopen06g030470, Sopen03g004820, Sopen00g012360, Sopen01g051270, Sopen10g033050, Sopen01g017790, Sopen06g007150, Sopen12g001760, Sopen09g026230, Sopen02g032820, Sopen09g008400, Sopen10g004640,
Sopen03g033920, Sopen11g028060, Sopen12g011400, Sopen05g011360, Sopen06g015250, Sopen04g032910, Sopen06g007000, Sopen00g006020, Sopen12g014730, Sopen12g033990, Sopen02g036600, Sopen03g032970, Sopen01g006230, Sopen06g015030, Sopen01g036880, Sopen10g029270, Sopen01g050060, Sopen09g028540, Sopen04g003600, Sopen12g016440, Sopen09g003740, Sopen11g021320, Sopen01g035480, Sopen01g030640, Sopen04g015200,
Sopen01g034120, Sopen10g023550, Sopen08g021360, Sopen08g001760, Sopen02g010140, Sopen09g034970, Sopen09g005130, Sopen00g013140, Sopen00g012090, Sopen03g001200, Sopen04g010300, Sopen01g040310, Sopen02g029110, Sopen00g010780, Sopen05g005050, Sopen11g020190, Sopen06g029210, Sopen00g009080, Sopen01g053680, Sopen00g002070, Sopen07g015770, Sopen00g005680, Sopen06g033010, Sopen00g010570, Sopen06g024100,
Sopen10g005180, Sopen07g021220, Sopen09g014090, Sopen00g005200, Sopen01g011500, Sopen02g030330, Sopen09g021730, Sopen02g012390, Sopen11g016430, Sopen10g020170, Sopen02g023330, Sopen06g031060, Sopen02g030250, Sopen10g029620, Sopen09g034650, Sopen04g010060, Sopen00g002150, Sopen00g009110, Sopen01g036470, Sopen07g008270, Sopen12g015550, Sopen01g047030, Sopen01g039550, Sopen01g020710, Sopen05g013690,
Sopen08g011180, Sopen04g008330, Sopen06g016970, Sopen10g032710, Sopen02g003010, Sopen02g036610, Sopen03g012980, Sopen06g022690, Sopen02g009770, Sopen02g028630, Sopen10g014270, Sopen02g037000, Sopen09g011040, Sopen12g020740, Sopen07g016770, Sopen01g051020, Sopen04g010340, Sopen02g006240, Sopen08g021940, Sopen01g036030, Sopen00g011110, Sopen12g009050, Sopen04g025880, Sopen07g025090, Sopen11g010310,
Sopen00g001300, Sopen00g011610, Sopen01g040370, Sopen07g003010, Sopen10g024880, Sopen12g021580, Sopen06g012770, Sopen11g005580, Sopen10g023780, Sopen06g002590, Sopen07g034250, Sopen04g031850, Sopen12g007610, Sopen00g011220, Sopen04g015960, Sopen03g038820, Sopen06g015360, Sopen05g016710, Sopen05g023640, Sopen02g036590, Sopen04g022140, Sopen03g014210, Sopen05g022060, Sopen04g035630, Sopen01g050910,
Sopen05g005990, Sopen00g011280, Sopen01g052190, Sopen00g012020, Sopen09g026070, Sopen08g010320, Sopen04g016870, Sopen07g023700, Sopen10g011220, Sopen02g037630, Sopen00g001080, Sopen11g017970, Sopen05g015100, Sopen03g013200, Sopen01g017710, Sopen01g052920, Sopen04g014710, Sopen07g022550, Sopen09g022110, Sopen12g018840, Sopen00g009780, Sopen00g012470, Sopen07g016500, Sopen04g029050, Sopen11g012600,
Sopen01g005770, Sopen09g021370, Sopen10g028910, Sopen11g001840, Sopen05g012150, Sopen11g019140, Sopen07g032830, Sopen12g020880, Sopen01g035140, Sopen07g027530, Sopen01g034700, Sopen09g031020, Sopen05g013640, Sopen01g039200, Sopen04g001290, Sopen11g006430, Sopen07g015360, Sopen12g034510, Sopen01g049820, Sopen09g004800, Sopen04g012380, Sopen08g012930, Sopen11g018980, Sopen00g007550, Sopen01g034590,
Sopen02g036030, Sopen04g011990, Sopen00g011360, Sopen11g009670, Sopen07g008220, Sopen05g031160, Sopen12g012280, Sopen06g026810, Sopen00g013270, Sopen04g031540, Sopen12g025370, Sopen05g002970, Sopen08g022110, Sopen05g009930, Sopen04g026210, Sopen05g001800, Sopen10g027490, Sopen09g031970, Sopen08g008230, Sopen08g005840, Sopen03g023570, Sopen03g040840, Sopen06g022160, Sopen02g020190, Sopen10g020580

Regulon: Sopen04g032240 targets
